Pathway: Glyoxylate and dicarboxylate metabolism - Oceanidesulfovibrio marinus
KEGG pathway dms00630
Organism: Oceanidesulfovibrio marinus (Prokaryotes > Bacteria > Thermodesulfobacteriota > Oceanidesulfovibrio)
Projected from a reference pathway through KEGG orthologs, so not all of it need apply to this organism.
Class: Metabolism > Carbohydrate metabolism

Glyoxylate cycle (module M00012, partly present)
1. Acetyl-CoA + Oxaloacetate <=> Citrate. Citrate + CoA <=> Acetyl-CoA + H2O + Oxaloacetate (R00351, EC 2.3.3.1). Catalysed by citrate synthase: E8L03_18340.
2. Citrate <=> cis-Aconitate. Citrate <=> cis-Aconitate + H2O (R01325, EC 4.2.1.3). Catalysed by aconitate hydratase: E8L03_09675.
3. cis-Aconitate <=> Isocitrate. Isocitrate <=> cis-Aconitate + H2O (R01900, EC 4.2.1.3). Catalysed by aconitate hydratase: E8L03_09675.
4. Isocitrate => Glyoxylate. Reaction R00479. No gene is listed for this step.
5. Acetyl-CoA + Glyoxylate <=> (S)-Malate. (S)-Malate + CoA <=> Acetyl-CoA + H2O + Glyoxylate (R00472, EC 2.3.3.9). Catalysed by malate synthase: E8L03_16100.
6. (S)-Malate <=> Oxaloacetate. Reaction R00342. No gene is listed for this step.

Further reactions
* 2-Phosphoglycolate => Glycolate. 2-Phosphoglycolate + H2O <=> Glycolate + Orthophosphate (R01334, EC 3.1.3.18). Catalysed by phosphoglycolate phosphatase: E8L03_02620, E8L03_06020, E8L03_13645.
* Glycolate + Oxygen <=> Glyoxylate + Hydrogen peroxide (R00475, EC 1.1.3.15). Catalysed by glycolate dehydrogenase FAD-linked subunit: E8L03_07500, E8L03_09715, E8L03_10960, E8L03_11485; glycolate dehydrogenase iron-sulfur subunit: E8L03_07505, E8L03_09710, E8L03_10965, E8L03_11490.
* Hydrogen peroxide => Oxygen. 2 Hydrogen peroxide <=> Oxygen + 2 H2O (R00009, EC 1.11.1.6). Catalysed by catalase: E8L03_01040.
* Glycine => L-Serine. 5,10-Methylenetetrahydrofolate + Glycine + H2O <=> Tetrahydrofolate + L-Serine (R00945, EC 2.1.2.1). Catalysed by glycine hydroxymethyltransferase: E8L03_06620, E8L03_17675.
* Glycine => Ammonia. Glycine + Tetrahydrofolate + NAD+ <=> 5,10-Methylenetetrahydrofolate + Ammonia + CO2 + NADH + H+ (R01221, EC 1.4.1.27). Catalysed by glycine cleavage system P protein (glycine dehydrogenase) subunit 1: E8L03_06060; glycine cleavage system P protein (glycine dehydrogenase) subunit 2: E8L03_06065; dihydrolipoyl dehydrogenase: E8L03_06070; glycine cleavage system T protein (aminomethyltransferase): gcvT (E8L03_03930); glycine cleavage system H protein: gcvH (E8L03_06055).
* Formate <=> CO2. Formate + NAD+ <=> H+ + CO2 + NADH (R00519, EC 1.17.1.9). Catalysed by formate dehydrogenase major subunit: fdnG (E8L03_08620), fdnG (E8L03_11330), fdnG (E8L03_15800); formate dehydrogenase iron-sulfur subunit: E8L03_05030, E8L03_08625, E8L03_11335, E8L03_12780, E8L03_15805.
* Glycolaldehyde <=> Glycolate. Glycolaldehyde + NAD+ + H2O <=> Glycolate + NADH + H+ (R01333, EC 1.2.1.21). Catalysed by lactaldehyde dehydrogenase / glycolaldehyde dehydrogenase: aldA (E8L03_06535).
* Glycolate => Glyoxylate. Glycolate + Acceptor <=> Glyoxylate + Reduced acceptor (R00476, EC 1.1.99.14). Catalysed by glycolate dehydrogenase FAD-linked subunit: E8L03_07500, E8L03_09715, E8L03_10960, E8L03_11485; glycolate dehydrogenase iron-sulfur subunit: E8L03_07505, E8L03_09710, E8L03_10965, E8L03_11490.
* L-Glutamate => L-Glutamine. ATP + L-Glutamate + Ammonia <=> ADP + Orthophosphate + L-Glutamine (R00253, EC 6.3.1.2). Catalysed by glutamine synthetase: E8L03_02800, E8L03_07025, E8L03_14490.
* D-Glycerate <=> 2-Hydroxy-3-oxopropanoate. D-Glycerate + NAD+ <=> 2-Hydroxy-3-oxopropanoate + NADH + H+ (R01745, EC 1.1.1.60). Catalysed by 2-hydroxy-3-oxopropionate reductase: E8L03_07085.
* D-Glycerate <=> 2-Hydroxy-3-oxopropanoate. D-Glycerate + NADP+ <=> 2-Hydroxy-3-oxopropanoate + NADPH + H+ (R01747, EC 1.1.1.60). Catalysed by 2-hydroxy-3-oxopropionate reductase: E8L03_07085.
* Acetate => Acetyl-CoA. ATP + Acetate + CoA <=> AMP + Diphosphate + Acetyl-CoA (R00235, EC 6.2.1.1). Catalysed by acetyl-CoA synthetase: acs (E8L03_12895), acs (E8L03_15595), E8L03_16655.
* N-Formylderivatives => Formate. 10-Formyltetrahydrofolate + H2O <=> Formate + Tetrahydrofolate (R00944, EC 3.5.1.10). Catalysed by formyltetrahydrofolate deformylase: purU (E8L03_09375).
* N-Formylderivatives => Formate. L-Formylkynurenine + H2O <=> Formate + L-Kynurenine (R01959, EC 3.5.1.9). Catalysed by arylformamidase: E8L03_19730.

Modules complete in this genome
* Glycine cleavage system (M00621)
